fwgem Scytosiphon promiscuus MALE, a genome-scale metabolic model of Scytosiphon promiscuus: subsystems with one or two reactions (part 1 of 10)

L-idonate degradation
- L-idonate + NAD(P)+ ⇌ 5-dehydro-D-gluconate + NAD(P)H + H+ in the cytosol. L-Idonate:NAD oxidoreductase, encoded by S_promiscuus_M_contig23_6694_1.
- ATP + D-gluconate → H+ + D-gluconate 6-phosphate + ADP in the cytosol. ATP:D-Gluconate 6-phosphotransferase, encoded by S_promiscuus_M_contig3_9391_1.

2'-deoxymugineic acid phytosiderophore biosynthesis
- 3''-deamino-3''-oxonicotianamine + NAD(P)H + H+ → 2'-deoxymugineate + NAD(P)+ in the cytosol. 3''-deamino-3''-oxonicotianamine reductase, encoded by S_promiscuus_M_contig7_17116_1.
- ATP + L-methionine + H2O → S-adenosyl-L-methionine + phosphate + diphosphate in the cytosol. ATP:L-methione S-adenosyltransferase, encoded by S_promiscuus_M_contig3_8925_1.

L-malate degradation II
- (S)-malate + NAD+ → pyruvate + CO2 + NADH in the cytosol. (S)-Malate:NADP+ oxidoreductase(oxaloacetate-decarboxylating), encoded by (S_promiscuus_M_contig2_4799_1) or (S_promiscuus_M_contig24_7197_1) or (S_promiscuus_M_contig11_1421_1).

L-carnitine degradation III
- (S)-malate + NAD+ → pyruvate + CO2 + NADH in the cytosol. (S)-Malate:NADP+ oxidoreductase(oxaloacetate-decarboxylating), encoded by (S_promiscuus_M_contig2_4799_1) or (S_promiscuus_M_contig24_7197_1) or (S_promiscuus_M_contig11_1421_1).

glycerol-3-phosphate shuttle
- NADH + glycerone phosphate + H+ → sn-glycerol 3-phosphate + NAD+ in the cytosol. sn-Glycerol-3-phosphate:NAD+ 2-oxidoreductase, encoded by (S_promiscuus_M_contig18_4252_1) or (S_promiscuus_M_contig13_2601_1) or (S_promiscuus_M_contig1_698_1) or (S_promiscuus_M_contig41_12965_1) or (S_promiscuus_M_contig21_6176_1).
- an electron-transfer quinone + sn-glycerol 3-phosphate → an electron-transfer quinol + glycerone phosphate in the cytosol. DL-glycerol 3-phosphate oxidase (misleading), encoded by (S_promiscuus_M_contig21_6176_1) or (S_promiscuus_M_contig9_18843_1) or (S_promiscuus_M_contig20_5937_1) or (S_promiscuus_M_contig21_6168_1).

gamma-butyrobetaine degradation
- γ-butyrobetaine + 2-oxoglutarate + dioxygen → L-carnitine + succinate + CO2 in the cytosol. 4-Trimethylammoniobutanoate,2-oxoglutarate:oxygen oxidoreductase, encoded by S_promiscuus_M_contig3_9340_1.

L-carnitine biosynthesis
- γ-butyrobetaine + 2-oxoglutarate + dioxygen → L-carnitine + succinate + CO2 in the cytosol. 4-Trimethylammoniobutanoate,2-oxoglutarate:oxygen oxidoreductase, encoded by S_promiscuus_M_contig3_9340_1.
- dioxygen + N6,N6,N6-trimethyl-L-lysine + 2-oxoglutarate → 3-hydroxy-N6,N6,N6-trimethyl-L-lysine + succinate + CO2 in the cytosol. N6,N6,N6-Trimethyl-L-lysine,2-oxoglutarate:oxygen oxidoreductase, encoded by (S_promiscuus_M_contig1_596_1) or (S_promiscuus_M_contig3_9340_1) or (S_promiscuus_M_contig6_16396_1) or (S_promiscuus_M_contig48_14014_1).

oleate biosynthesis II (animals and fungi)
- stearoyl-CoA + 2 a ferrocytochrome b5 + dioxygen + 2 H+ → oleoyl-CoA + 2 a ferricytochrome b5 + 2 H2O in the cytosol. Acyl-CoA desaturase, encoded by (S_promiscuus_M_contig34_10647_1) or (S_promiscuus_M_contig16_3612_1) or (S_promiscuus_M_contig18_4251_1) or (S_promiscuus_M_contig56_15694_1) or (S_promiscuus_M_contig45_13633_1).

gamma-linolenate biosynthesis II (animals)
- linoleoyl-CoA + dioxygen + 2 a ferrocytochrome b5 + 2 H+ → γ-linolenoyl-CoA + 2 H2O + 2 a ferricytochrome b5 in the cytosol. Fatty acid 6-desaturase, encoded by S_promiscuus_M_contig37_11424_1.

Spodoptera littoralis pheromone biosynthesis
- 2 H+ + myristoyl-CoA + 2 a ferrocytochrome b5 + dioxygen → (11Z)-tetradecenoyl-CoA + 2 a ferricytochrome b5 + 2 H2O in the cytosol. n-tetradecanoyl-CoA, NADH:O2 oxidoreductase [11-(Z) desaturating], encoded by S_promiscuus_M_contig37_11424_1.
- palmitoyl-CoA + 2 a ferrocytochrome b5 + dioxygen + 2 H+ → (11Z)-hexadecenoyl-CoA + 2 a ferricytochrome b5 + 2 H2O in the cytosol. palmitoyl-CoA Z11-desaturase, encoded by S_promiscuus_M_contig37_11424_1.

photosynthesis light reactions
- NADP+ + H+ + 2 a reduced ferredoxin [iron-sulfur] cluster ⇌ 2 an oxidized ferredoxin [iron-sulfur] cluster + NADPH in the extracellular. ferredoxin-NADP+ reductase, encoded by (S_promiscuus_M_contig36_11134_1) or (S_promiscuus_M_contig13_2276_1) or (S_promiscuus_M_contig31_9843_1 and S_promiscuus_M_contig36_11134_1).
- 2 an oxidized plastocyanin [cytosol] + 2 H+ [extracellular] + a plastoquinol [cytosol] → a plastoquinone [cytosol] + 2 a reduced plastocyanin [cytosol] + 4 H+ [cytosol]. Q-cycle, encoded by (S_promiscuus_M_contig49_14162_1 and S_promiscuus_M_contig55_15611_1) or (S_promiscuus_M_contig49_14162_1) or (S_promiscuus_M_contig55_15611_1).

2,4-dinitrotoluene degradation
- methylmalonate semialdehyde + coenzyme A + NAD+ + H2O → propanoyl-CoA + hydrogencarbonate + NADH + H+ in the cytosol. 2-methyl-3-oxopropanoate:NAD+ 3-oxidoreductase (CoA-propanoylating), encoded by (S_promiscuus_M_contig32_10188_1) or (S_promiscuus_M_contig9_18880_1) or (S_promiscuus_M_contig16_3444_1) or (S_promiscuus_M_contig58_15838_1).

phycoerythrobilin biosynthesis I
- protoheme + 3 dioxygen + 6 a reduced ferredoxin [iron-sulfur] cluster + 8 H+ → (Z,Z)-biliverdin-IX α + Fe2+ + carbon monoxide + 6 an oxidized ferredoxin [iron-sulfur] cluster + 3 H2O in the cytosol. RXN-17523, encoded by S_promiscuus_M_contig6_16276_1.
- (Z,Z)-biliverdin-IX α + 2 a reduced ferredoxin [iron-sulfur] cluster + 2 H+ → 15,16-dihydrobiliverdin + 2 an oxidized ferredoxin [iron-sulfur] cluster in the cytosol. 15,16-dihydrobiliverdin:ferredoxin oxidoreductase, encoded by S_promiscuus_M_contig11_1691_1.

phycourobilin biosynthesis
- protoheme + 3 dioxygen + 6 a reduced ferredoxin [iron-sulfur] cluster + 8 H+ → (Z,Z)-biliverdin-IX α + Fe2+ + carbon monoxide + 6 an oxidized ferredoxin [iron-sulfur] cluster + 3 H2O in the cytosol. RXN-17523, encoded by S_promiscuus_M_contig6_16276_1.
- (Z,Z)-biliverdin-IX α + 2 a reduced ferredoxin [iron-sulfur] cluster + 2 H+ → 15,16-dihydrobiliverdin + 2 an oxidized ferredoxin [iron-sulfur] cluster in the cytosol. 15,16-dihydrobiliverdin:ferredoxin oxidoreductase, encoded by S_promiscuus_M_contig11_1691_1.

phytochromobilin biosynthesis
- protoheme + 3 dioxygen + 6 a reduced ferredoxin [iron-sulfur] cluster + 8 H+ → (Z,Z)-biliverdin-IX α + Fe2+ + carbon monoxide + 6 an oxidized ferredoxin [iron-sulfur] cluster + 3 H2O in the cytosol. RXN-17523, encoded by S_promiscuus_M_contig6_16276_1.
- (Z,Z)-biliverdin-IX α + 2 a reduced ferredoxin [iron-sulfur] cluster + 2 H+ → (3Z)-phytochromobilin + 2 an oxidized ferredoxin [iron-sulfur] cluster in the cytosol. (3Z)-phytochromobilin:ferredoxin oxidoreductase, encoded by S_promiscuus_M_contig37_11330_1.

assimilatory sulfate reduction I
- 3'-phosphoadenylyl-sulfate + a reduced thioredoxin → adenosine 3',5'-bisphosphate + sulfite + an oxidized thioredoxin + 2 H+ in the cytosol. 1.8.4.8-RXN, encoded by S_promiscuus_M_contig16_3590_1.
- sulfite + 3 NADPH + 5 H+ → hydrogen sulfide + 3 NADP+ + 3 H2O in the cytosol. hydrogen-sulfide:NADP+ oxidoreductase, encoded by (S_promiscuus_M_contig2_4952_1) or (S_promiscuus_M_contig8_18040_1).

ascorbate glutathione cycle
- 2 monodehydroascorbate radical → L-ascorbate + dehydroascorbate + 2 H+ in the cytosol. rxn02280, no gene assigned.
- dehydroascorbate + 2 glutathione → L-ascorbate + glutathione disulfide in the cytosol. Glutathione:dehydroascorbate oxidoreductase, encoded by (S_promiscuus_M_contig62_16752_1) or (S_promiscuus_M_contig8_18150_1).

1,3-beta-D-glucan biosynthesis
- UDP-α-D-glucose + a 1,3-β-D-glucan → a 1,3-β-D-glucan + UDP in the cytosol. 1,3-beta-D-glucan synthase, encoded by (S_promiscuus_M_contig6_16415_1) or (S_promiscuus_M_contig6_16484_1).

phosphopantothenate biosynthesis III (archaebacteria)
- 5,10-methylene-tetrahydromethanopterin + 3-methyl-2-oxobutanoate + H2O → 2-dehydropantoate + tetrahydromethanopterin in the cytosol. RXN-15635, encoded by (S_promiscuus_M_contig5_14539_1) or (S_promiscuus_M_contig36_11193_1).
- H+ + 2-dehydropantoate + NADPH → (R)-pantoate + NADP+ in the cytosol. (R)-Pantoate:NADP+ 2-oxidoreductase, encoded by (S_promiscuus_M_contig9_18988_1) or (S_promiscuus_M_contig9_19094_1) or (S_promiscuus_M_contig8_18304_1) or (S_promiscuus_M_contig4_12103_1) or (S_promiscuus_M_contig8_18303_1).

3-methylbutanol biosynthesis (engineered)
- acetyl-CoA + 3-methyl-2-oxobutanoate + H2O → (2S)-2-isopropylmalate + coenzyme A + H+ in the cytosol. 3-Carboxy-3-hydroxy-4-methylpentanoate 3-methyl-2-oxobutanoate-lyase, encoded by (S_promiscuus_M_contig30_9771_1) or (S_promiscuus_M_contig7_17143_1).
- H+ + (2S)-2-isopropyl-3-oxosuccinate → 4-methyl-2-oxopentanoate + CO2 in the cytosol. 2-Oxo-4-methyl-3-carboxypentanoate decarboxylation, no gene assigned.

2-methylcitrate cycle I
- propanoyl-CoA + H2O + oxaloacetate ⇌ (2S,3S)-2-methylcitrate + coenzyme A + H+ in the cytosol. 2-methylcitrate synthase, encoded by S_promiscuus_M_contig2_5413_1.
- (2R,3S)-2-methylisocitrate ⇌ succinate + pyruvate in the cytosol. (2S,3R)-3-Hydroxybutane-1,2,3-tricarboxylate pyruvate-lyase, encoded by (S_promiscuus_M_contig36_11252_1) or (S_promiscuus_M_contig42_13208_1).

2-methylcitrate cycle II
- propanoyl-CoA + H2O + oxaloacetate ⇌ (2S,3S)-2-methylcitrate + coenzyme A + H+ in the cytosol. 2-methylcitrate synthase, encoded by S_promiscuus_M_contig2_5413_1.
- (2R,3S)-2-methylisocitrate ⇌ succinate + pyruvate in the cytosol. (2S,3R)-3-Hydroxybutane-1,2,3-tricarboxylate pyruvate-lyase, encoded by (S_promiscuus_M_contig36_11252_1) or (S_promiscuus_M_contig42_13208_1).

alkylnitronates degradation
- aci-nitroethane + dioxygen + FMNH2 → acetaldehyde + nitrite + H2O + FMN + 2 H+ in the cytosol. ethylnitronate:oxygen 2-oxidoreductase (nitrite-forming), encoded by S_promiscuus_M_contig38_11551_1.
- nitrite + 3 NAD(P)H + 5 H+ → ammonium + 3 NAD(P)+ + 2 H2O in the cytosol. ammonium-hydroxide:NADP+ oxidoreductase, encoded by (S_promiscuus_M_contig11_1802_1) or (S_promiscuus_M_contig7_17318_1) or (S_promiscuus_M_contig20_5704_1).

ubiquinol-8 biosynthesis (prokaryotic)
- S-adenosyl-L-methionine + 2-methoxy-6-all trans-octaprenyl-1,4-benzoquinol → H+ + S-adenosyl-L-homocysteine + 6-methoxy-3-methyl-2-all-trans-octaprenyl-1,4-benzoquinol in the cytosol. 2-Octaprenyl-6-methoxy-benzoquinol methylase, encoded by S_promiscuus_M_contig29_8401_1.
- all-trans-octaprenyl diphosphate + 4-Hydroxybenzoate → 4-hydroxy-3-octaprenylbenzoate + diphosphate in the cytosol. Hydroxybenzoate octaprenyltransferase, encoded by (S_promiscuus_M_contig4_12024_1) or (S_promiscuus_M_contig19_4616_1) or (S_promiscuus_M_contig4_12025_1).

ubiquinol-8 biosynthesis (eukaryotic)
- S-adenosyl-L-methionine + 2-methoxy-6-all trans-octaprenyl-1,4-benzoquinol → H+ + S-adenosyl-L-homocysteine + 6-methoxy-3-methyl-2-all-trans-octaprenyl-1,4-benzoquinol in the cytosol. 2-Octaprenyl-6-methoxy-benzoquinol methylase, encoded by S_promiscuus_M_contig29_8401_1.
- all-trans-octaprenyl diphosphate + 4-Hydroxybenzoate → 4-hydroxy-3-octaprenylbenzoate + diphosphate in the cytosol. Hydroxybenzoate octaprenyltransferase, encoded by (S_promiscuus_M_contig4_12024_1) or (S_promiscuus_M_contig19_4616_1) or (S_promiscuus_M_contig4_12025_1).

phosphatidylcholine biosynthesis IV
- S-adenosyl-L-methionine + O-phosphoethanolamine → H+ + S-adenosyl-L-homocysteine + N-methylethanolamine phosphate in the cytosol. phosphoethanolamine N-methyltransferase, encoded by S_promiscuus_M_contig21_6177_1.
- S-adenosyl-L-methionine + N-methylethanolamine phosphate → H+ + N-dimethylethanolamine phosphate + S-adenosyl-L-homocysteine in the cytosol. phosphoethanolamine N-methyltransferase, encoded by S_promiscuus_M_contig21_6177_1.

phosphatidylcholine biosynthesis III
- S-adenosyl-L-methionine + O-phosphoethanolamine → H+ + S-adenosyl-L-homocysteine + N-methylethanolamine phosphate in the cytosol. phosphoethanolamine N-methyltransferase, encoded by S_promiscuus_M_contig21_6177_1.

cobalamin salvage (eukaryotic)
- 2 S-adenosyl-L-methionine + 2 cob(II)alamin-[methionine synthase] + NADPH → 2 methylcob(III)alamin-[methionine synthase] + 2 S-adenosyl-L-homocysteine + NADP+ + H+ in the cytosol. [methionine synthase] reductase, encoded by S_promiscuus_M_contig18_4148_1 and S_promiscuus_M_contig18_4149_1.
- 2 cob(II)alamin-[corrinoid adenosyltranferase] + a [reduced flavoprotein] → 2 H+ + 2 cob(I)alamin-[corrinoid adenosyltranferase] + an [oxidized flavoprotein] in the cytosol. RXN-19334, no gene assigned.

phosphatidylcholine biosynthesis V
- S-adenosyl-L-methionine + a phosphatidylethanolamine → a phosphatidyl-N-methylethanolamine + S-adenosyl-L-homocysteine + H+ in the cytosol. LMTase, encoded by S_promiscuus_M_contig23_6822_1.

mRNA capping II
- S-adenosyl-L-methionine + a 5'-(N7-methyl 5'-triphosphoguanosine)-(ribonucleotide)-[mRNA] → a 5'-(N7-methyl 5'-triphosphoguanosine)-(2'-O-methyl-ribonucleotide)-[mRNA] + S-adenosyl-L-homocysteine + H+ in the cytosol. S-adenosyl-L-methionine:mRNA (nucleoside-2'-O-)-methyltransferase, encoded by (S_promiscuus_M_contig13_2171_1) or (S_promiscuus_M_contig56_15696_1).

aucuparin biosynthesis
- benzoyl-CoA + 3 malonyl-CoA + 3 H+ → 3,5-dihydroxybiphenyl + 4 coenzyme A + 4 CO2 in the cytosol. BIS, encoded by (S_promiscuus_M_contig43_13316_1 and S_promiscuus_M_contig26_7604_1 and S_promiscuus_M_contig24_7053_1 and S_promiscuus_M_contig8_18061_1) or (S_promiscuus_M_contig24_7053_1) or (S_promiscuus_M_contig8_18061_1) or (S_promiscuus_M_contig43_13316_1 and S_promiscuus_M_contig26_7604_1).

wax esters biosynthesis II
- a long-chain fatty acid + coenzyme A + ATP → a long-chain fatty acyl-CoA + diphosphate + AMP in the cytosol. Palmitate:CoA ligase (AMP-forming), encoded by (S_promiscuus_M_contig10_925_1) or (S_promiscuus_M_contig36_11126_1) or (S_promiscuus_M_contig27_7964_1 and S_promiscuus_M_contig27_7974_1) or (S_promiscuus_M_contig45_13593_1) or (S_promiscuus_M_contig8_17832_1) or (S_promiscuus_M_contig42_13143_1) or (S_promiscuus_M_contig27_7974_1) or (S_promiscuus_M_contig48_13993_1) or (S_promiscuus_M_contig19_4516_1) or (S_promiscuus_M_contig27_7964_1).
- a long-chain fatty acyl-CoA + a long-chain fatty alcohol → coenzyme A + a long-chain alcohol--long-chain acyl wax ester in the cytosol. acyl-CoA:long-chain-alcohol O-acyltransferase, encoded by (S_promiscuus_M_contig17_3835_1) or (S_promiscuus_M_contig17_3842_1) or (S_promiscuus_M_contig15_3247_1) or (S_promiscuus_M_contig17_3865_1).

wax esters biosynthesis I
- a long-chain fatty acyl-CoA + a long-chain fatty alcohol → coenzyme A + a long-chain alcohol--long-chain acyl wax ester in the cytosol. acyl-CoA:long-chain-alcohol O-acyltransferase, encoded by (S_promiscuus_M_contig17_3835_1) or (S_promiscuus_M_contig17_3842_1) or (S_promiscuus_M_contig15_3247_1) or (S_promiscuus_M_contig17_3865_1).

phytochelatins biosynthesis
- a phytochelatin + glutathione → a phytochelatin + glycine in the cytosol. gamma-glutamylcysteine dipeptidyl transpeptidase, encoded by S_promiscuus_M_contig4_12191_1.

protein O-mannosylation I (yeast)
- a dolichyl β-D-mannosyl phosphate + a [protein]-(L-serine/L-threonine) → a dolichyl phosphate + a 3-O-(α-D-mannosyl)-(Ser/Thr)-[protein] + H+ in the cytosol. dolichyl-phosphate-mannose-protein mannosyltransferase, encoded by (S_promiscuus_M_contig2_5264_1) or (S_promiscuus_M_contig22_6580_1).
- GDP-α-D-mannose + a dolichyl phosphate → a dolichyl β-D-mannosyl phosphate + GDP in the cytosol. GDP-Man:DolP mannosyltransferase, encoded by (S_promiscuus_M_contig4_12287_1) or (S_promiscuus_M_contig2_5264_1).

protein O-mannosylation III (mammals, core M3)
- a dolichyl β-D-mannosyl phosphate + a [protein]-(L-serine/L-threonine) → a dolichyl phosphate + a 3-O-(α-D-mannosyl)-(Ser/Thr)-[protein] + H+ in the cytosol. dolichyl-phosphate-mannose-protein mannosyltransferase, encoded by (S_promiscuus_M_contig2_5264_1) or (S_promiscuus_M_contig22_6580_1).
- GDP-α-D-mannose + a dolichyl phosphate → a dolichyl β-D-mannosyl phosphate + GDP in the cytosol. GDP-Man:DolP mannosyltransferase, encoded by (S_promiscuus_M_contig4_12287_1) or (S_promiscuus_M_contig2_5264_1).

protein O-mannosylation II (mammals, core M1 and core M2)
- a dolichyl β-D-mannosyl phosphate + a [protein]-(L-serine/L-threonine) → a dolichyl phosphate + a 3-O-(α-D-mannosyl)-(Ser/Thr)-[protein] + H+ in the cytosol. dolichyl-phosphate-mannose-protein mannosyltransferase, encoded by (S_promiscuus_M_contig2_5264_1) or (S_promiscuus_M_contig22_6580_1).
- GDP-α-D-mannose + a dolichyl phosphate → a dolichyl β-D-mannosyl phosphate + GDP in the cytosol. GDP-Man:DolP mannosyltransferase, encoded by (S_promiscuus_M_contig4_12287_1) or (S_promiscuus_M_contig2_5264_1).

mucin core 1 and core 2 O-glycosylation
- UDP-α-D-galactose + a Tn antigen → core 1 + UDP + H+ in the cytosol. UDP-galactose:glycoprotein-N-acetyl-D-galactosamine 3-beta-D-galactosyltransferase, encoded by (S_promiscuus_M_contig9_18859_1) or (S_promiscuus_M_contig4_12044_1) or (S_promiscuus_M_contig9_18857_1) or (S_promiscuus_M_contig9_18859_1 and S_promiscuus_M_contig9_18858_1 and S_promiscuus_M_contig9_18857_1).
- CMP-N-acetyl-β-neuraminate + core 1 → a sialyl-T-antigen + CMP + H+ in the cytosol. CMP-N-acetylneuraminate:beta-D-galactoside alpha-(2->3)-N-acetylneuraminyl-transferase, encoded by S_promiscuus_M_contig4_12144_1.

glycosaminoglycan-protein linkage region biosynthesis
- UDP-α-D-galactose + a 3-O-[β-D-galactosyl-(1→4)-β-D-xylosyl]-L-seryl-[protein] → a 3-O-[β-D-galactosyl-(1→3)-β-D-galactosyl-(1→4)-β-D-xylosyl]-L-seryl-[protein] + UDP + H+ in the cytosol. UDP-galactose:4-beta-D-galactosyl-O-beta-D-xylosylprotein 3-beta-D-galactosyltransferase, encoded by (S_promiscuus_M_contig70_17604_1) or (S_promiscuus_M_contig29_8601_1) or (S_promiscuus_M_contig4_12109_1) or (S_promiscuus_M_contig16_3418_1).
- UDP-α-D-xylose + a [protein]-L-serine → a 3-O-(β-D-xylosyl)-L-seryl-[protein] + UDP + H+ in the cytosol. UDP-D-xylose:core protein beta-D-xylosyltransferase, encoded by (S_promiscuus_M_contig8_18035_1) or (S_promiscuus_M_contig25_7304_1) or (S_promiscuus_M_contig25_7264_1) or (S_promiscuus_M_contig11_1561_1) or (S_promiscuus_M_contig4_12143_1) or (S_promiscuus_M_contig4_12418_1).

chondroitin biosynthesis
- a 3-O-[β-D-GlcA-(1→3)-β-D-Gal-(1→3)-β-D-Gal-(1→4)-β-D-Xyl]-[core protein] + UDP-N-acetyl-α-D-galactosamine → a 3-O-[β-D-GalNAc-(1→4)-β-D-GlcA-(1→3)-β-D-Gal-(1→3)-β-D-Gal-(1→4)-β-D-Xyl]-L-seryl-[protein] + H+ + UDP in the cytosol. glucuronylgalactosylproteoglycan 4-beta-N-acetylgalactosaminyltransferase, encoded by S_promiscuus_M_contig3_9470_1.

protein N-glycosylation processing of proteins targeted for retention in cellular organelles (cis-Golgi, yeast)
- GDP-α-D-mannose + Man8(GlcNAc)2-[protein] (isomer 8A1,2,3B1,3) → Man9GlcNAc2-[protein] (isomer 9A1,2,3,4B1,3) + GDP + H+ in the cytosol. alpha-1,6-mannosyltransferase, encoded by (S_promiscuus_M_contig27_7902_1) or (S_promiscuus_M_contig51_15187_1).

protein N-glycosylation processing of mannoproteins (cis-Golgi, yeast)
- GDP-α-D-mannose + Man8(GlcNAc)2-[protein] (isomer 8A1,2,3B1,3) → Man9GlcNAc2-[protein] (isomer 9A1,2,3,4B1,3) + GDP + H+ in the cytosol. alpha-1,6-mannosyltransferase, encoded by (S_promiscuus_M_contig27_7902_1) or (S_promiscuus_M_contig51_15187_1).

homogalacturonan biosynthesis
- a homogalacturonan + UDP-α-D-galacturonate → a homogalacturonan + UDP in the cytosol. UDP-D-galacturonate:1,4-alpha-poly-D-galacturonate, encoded by S_promiscuus_M_contig21_5980_1.

galactolipid biosynthesis I
- UDP-α-D-galactose + a 1,2-diacyl-sn-glycerol → a 1,2-diacyl-3-O-(β-D-galactopyranosyl)-sn-glycerol + UDP + H+ in the cytosol. 1,2-diacylglycerol 3-beta-galactosyltransferase, encoded by (S_promiscuus_M_contig7_17106_1) or (S_promiscuus_M_contig8_18445_1) or (S_promiscuus_M_contig14_2677_1) or (S_promiscuus_M_contig16_3728_1).
- UDP-α-D-galactose + a 1,2-diacyl-3-O-(β-D-galactopyranosyl)-sn-glycerol → H+ + an α,β-digalactosyldiacylglycerol + UDP in the cytosol. DGD1, encoded by (S_promiscuus_M_contig17_3917_1) or (S_promiscuus_M_contig6_16133_1) or (S_promiscuus_M_contig26_7743_1).

stachyose biosynthesis
- galactinol + sucrose → myo-inositol + raffinose in the cytosol. 1-alpha-D-Galactosyl-myo-inositol:sucrose, encoded by (S_promiscuus_M_contig6_16364_1) or (S_promiscuus_M_contig14_3080_1).

lychnose and isolychnose biosynthesis
- galactinol + sucrose → myo-inositol + raffinose in the cytosol. 1-alpha-D-Galactosyl-myo-inositol:sucrose, encoded by (S_promiscuus_M_contig6_16364_1) or (S_promiscuus_M_contig14_3080_1).

stellariose and mediose biosynthesis
- galactinol + sucrose → myo-inositol + raffinose in the cytosol. 1-alpha-D-Galactosyl-myo-inositol:sucrose, encoded by (S_promiscuus_M_contig6_16364_1) or (S_promiscuus_M_contig14_3080_1).

plastoquinol-9 biosynthesis II
- all-trans-nonaprenyl diphosphate + 4-Hydroxybenzoate → 4-hydroxy-3-nonaprenylbenzoate + diphosphate in the cytosol. solanesyl-diphosphate:4-hydroxybenzoate nonaprenyltransferase, encoded by (S_promiscuus_M_contig4_12024_1) or (S_promiscuus_M_contig19_4616_1) or (S_promiscuus_M_contig4_12025_1).
- S-adenosyl-L-methionine + 2-methyl-6-all-trans-nonaprenyl-1,4-benzoquinol → plastoquinol-9 + S-adenosyl-L-homocysteine + H+ in the cytosol. RXN-2762, encoded by S_promiscuus_M_contig59_15914_1.

2-aminoethylphosphonate degradation I
- pyruvate + (2-aminoethyl)phosphonate ⇌ L-alanine + phosphonoacetaldehyde in the cytosol. phosphonoacetaldehyde transaminase, encoded by S_promiscuus_M_contig13_2247_1.

2-aminoethylphosphonate biosynthesis
- pyruvate + (2-aminoethyl)phosphonate ⇌ L-alanine + phosphonoacetaldehyde in the cytosol. phosphonoacetaldehyde transaminase, encoded by S_promiscuus_M_contig13_2247_1.

2-aminoethylphosphonate degradation II
- pyruvate + (2-aminoethyl)phosphonate ⇌ L-alanine + phosphonoacetaldehyde in the cytosol. phosphonoacetaldehyde transaminase, encoded by S_promiscuus_M_contig13_2247_1.

tRNA splicing I
- a 2'-phospho-[ligated tRNA] + NAD+ → a spliced tRNA + ADP ribose 1'',2''-cyclic phosphate + nicotinamide in the cytosol. tRNA 2'-phosphotransferase, encoded by (S_promiscuus_M_contig23_6776_1) or (S_promiscuus_M_contig16_3456_1) or (S_promiscuus_M_contig39_11800_1) or (S_promiscuus_M_contig5_14497_1).
- a polycistronic tRNA precursor → a 5'-half-tRNA molecule with a 2',3'-cyclic phosphate end + a 3'-half-tRNA molecule with a 5'-OH end + a tRNA intron with a 2',3'-cyclic phosphate and a 5'-hydroxyl terminus in the cytosol. splicing endonuclease, encoded by (S_promiscuus_M_contig13_2184_1) or (S_promiscuus_M_contig4_12535_1) or (S_promiscuus_M_contig1_559_1).

NAD biosynthesis III (from nicotinamide)
- H+ + β-nicotinamide D-ribonucleotide + ATP → NAD+ + diphosphate in the cytosol. ATP:nicotinamide-nucleotide adenylyltransferase, encoded by (S_promiscuus_M_contig9_18647_1) or (S_promiscuus_M_contig26_7803_1).

NAD salvage pathway IV (from nicotinamide riboside)
- H+ + β-nicotinamide D-ribonucleotide + ATP → NAD+ + diphosphate in the cytosol. ATP:nicotinamide-nucleotide adenylyltransferase, encoded by (S_promiscuus_M_contig9_18647_1) or (S_promiscuus_M_contig26_7803_1).

cell-surface glycoconjugate-linked phosphocholine biosynthesis
- choline + ATP → H+ + phosphocholine + ADP in the cytosol. ATP:choline phosphotransferase, encoded by (S_promiscuus_M_contig23_6791_1) or (S_promiscuus_M_contig14_3078_1) or (S_promiscuus_M_contig10_925_1) or (S_promiscuus_M_contig16_3459_1) or (S_promiscuus_M_contig51_15134_1 and S_promiscuus_M_contig14_3078_1).
- CTP + phosphocholine + H+ → CDP-choline + diphosphate in the cytosol. CTP:choline-phosphate cytidylyltransferase, encoded by (S_promiscuus_M_contig14_2807_1) or (S_promiscuus_M_contig11_1716_1).

GDP-L-fucose biosynthesis II (from L-fucose)
- L-fucopyranose + ATP → β-L-fucose 1-phosphate + ADP + H+ in the cytosol. ATP:6-deoxy-L-galactose 1-phosphotransferase, encoded by (S_promiscuus_M_contig42_13191_1 and S_promiscuus_M_contig42_13190_1) or (S_promiscuus_M_contig42_13191_1) or (S_promiscuus_M_contig42_13190_1).
- β-L-fucose 1-phosphate + GTP + H+ → GDP-β-L-fucose + diphosphate in the cytosol. GDP fucose pyrophosphorylase, encoded by (S_promiscuus_M_contig42_13191_1 and S_promiscuus_M_contig42_13190_1) or (S_promiscuus_M_contig42_13191_1) or (S_promiscuus_M_contig42_13190_1).

poly(ribitol phosphate) wall teichoic acid biosynthesis I (B. subtilis)
- CTP + D-ribitol 5-phosphate + H+ → CDP-ribitol + diphosphate in the cytosol. CTP:D-ribitol-5-phosphate cytidylyltransferase, encoded by (S_promiscuus_M_contig17_3823_1) or (S_promiscuus_M_contig9_18958_1) or (S_promiscuus_M_contig9_18958_1 and S_promiscuus_M_contig17_3823_1).
- UDP-N-acetyl-α-D-glucosamine ⇌ UDP-N-acetyl-α-D-mannosamine in the cytosol. UDP-N-acetylglucosamine 2-epimerase, encoded by S_promiscuus_M_contig45_13600_1.

poly(ribitol phosphate) wall teichoic acid biosynthesis II (S. aureus)
- CTP + D-ribitol 5-phosphate + H+ → CDP-ribitol + diphosphate in the cytosol. CTP:D-ribitol-5-phosphate cytidylyltransferase, encoded by (S_promiscuus_M_contig17_3823_1) or (S_promiscuus_M_contig9_18958_1) or (S_promiscuus_M_contig9_18958_1 and S_promiscuus_M_contig17_3823_1).
- UDP-N-acetyl-α-D-glucosamine ⇌ UDP-N-acetyl-α-D-mannosamine in the cytosol. UDP-N-acetylglucosamine 2-epimerase, encoded by S_promiscuus_M_contig45_13600_1.

alpha-dystroglycan glycosylation
- CTP + D-ribitol 5-phosphate + H+ → CDP-ribitol + diphosphate in the cytosol. CTP:D-ribitol-5-phosphate cytidylyltransferase, encoded by (S_promiscuus_M_contig17_3823_1) or (S_promiscuus_M_contig9_18958_1) or (S_promiscuus_M_contig9_18958_1 and S_promiscuus_M_contig17_3823_1).

phosphatidylinositol biosynthesis II (eukaryotes)
- a CDP-diacylglycerol + myo-inositol → a 1-phosphatidyl-1D-myo-inositol + CMP + H+ in the cytosol. 2.7.8.11-RXN, encoded by (S_promiscuus_M_contig30_9693_1) or (S_promiscuus_M_contig40_12750_1).

L-selenocysteine biosynthesis I (bacteria)
- H2O + selenide + ATP → selenophosphate + phosphate + AMP in the cytosol. ATP:selenide, water phosphotransferase, encoded by S_promiscuus_M_contig2_4977_1.
- a tRNAsec + ATP + L-serine → an L-seryl-[tRNAsec] + diphosphate + AMP in the cytosol. RXN0-2161, encoded by (S_promiscuus_M_contig2_5029_1) or (S_promiscuus_M_contig22_6412_1) or (S_promiscuus_M_contig4_12174_1) or (S_promiscuus_M_contig30_9577_1) or (S_promiscuus_M_contig55_15568_1) or (S_promiscuus_M_contig32_10137_1) or (S_promiscuus_M_contig10_766_1).

quinate degradation II
- 3-dehydroquinate ⇌ H2O + 3-dehydroshikimate in the cytosol. 3-Dehydroquinate hydro-lyase, encoded by (S_promiscuus_M_contig8_17898_1) or (S_promiscuus_M_contig3_8819_1).

gallate biosynthesis
- 3-dehydroquinate ⇌ H2O + 3-dehydroshikimate in the cytosol. 3-Dehydroquinate hydro-lyase, encoded by (S_promiscuus_M_contig8_17898_1) or (S_promiscuus_M_contig3_8819_1).

quinate degradation I
- 3-dehydroquinate ⇌ H2O + 3-dehydroshikimate in the cytosol. 3-Dehydroquinate hydro-lyase, encoded by (S_promiscuus_M_contig8_17898_1) or (S_promiscuus_M_contig3_8819_1).

3-dehydroquinate biosynthesis I
- phosphoenolpyruvate + D-erythrose 4-phosphate + H2O ⇌ 3-deoxy-D-arabino-heptulosonate 7-phosphate + phosphate in the cytosol. Phosphoenolpyruvate:D-erythrose-4-phosphate, encoded by (S_promiscuus_M_contig2_4862_1) or (S_promiscuus_M_contig21_6155_1) or (S_promiscuus_M_contig21_6156_1) or (S_promiscuus_M_contig21_6155_1 and S_promiscuus_M_contig21_6156_1).
- 3-deoxy-D-arabino-heptulosonate 7-phosphate → 3-dehydroquinate + phosphate in the cytosol. 2-Dehydro-3-deoxy-D-arabino-heptonate 7-phosphate phosphate-lyase, encoded by (S_promiscuus_M_contig8_17898_1) or (S_promiscuus_M_contig1_457_1) or (S_promiscuus_M_contig3_8819_1).

acetyl-CoA fermentation to butanoate
- (3R)-3-hydroxybutanoyl-CoA ⇌ crotonyl-CoA + H2O in the cytosol. rxn03874, encoded by (S_promiscuus_M_contig17_3823_1) or (S_promiscuus_M_contig9_18958_1) or (S_promiscuus_M_contig9_18958_1 and S_promiscuus_M_contig17_3823_1).
- 2 acetyl-CoA ⇌ acetoacetyl-CoA + coenzyme A in the cytosol. Acetyl-CoA:acetyl-CoA C-acetyltransferase, encoded by (S_promiscuus_M_contig21_6197_1) or (S_promiscuus_M_contig44_13460_1) or (S_promiscuus_M_contig39_11944_1) or (S_promiscuus_M_contig14_2845_1) or (S_promiscuus_M_contig33_10474_1) or (S_promiscuus_M_contig18_4073_1).

ethylmalonyl-CoA pathway
- (3R)-3-hydroxybutanoyl-CoA ⇌ crotonyl-CoA + H2O in the cytosol. rxn03874, encoded by (S_promiscuus_M_contig17_3823_1) or (S_promiscuus_M_contig9_18958_1) or (S_promiscuus_M_contig9_18958_1 and S_promiscuus_M_contig17_3823_1).
- 2 acetyl-CoA ⇌ acetoacetyl-CoA + coenzyme A in the cytosol. Acetyl-CoA:acetyl-CoA C-acetyltransferase, encoded by (S_promiscuus_M_contig21_6197_1) or (S_promiscuus_M_contig44_13460_1) or (S_promiscuus_M_contig39_11944_1) or (S_promiscuus_M_contig14_2845_1) or (S_promiscuus_M_contig33_10474_1) or (S_promiscuus_M_contig18_4073_1).

m-cresol degradation
- 3-hydroxybenzoate + dioxygen + NADH + H+ → gentisate + H2O + NAD+ in the cytosol. 3-hydroxybenzoate,NADH:oxygen oxidoreductase (6-hydroxylating), encoded by S_promiscuus_M_contig2_5553_1.

3-chlorobenzoate degradation III (via gentisate)
- 3-hydroxybenzoate + dioxygen + NADH + H+ → gentisate + H2O + NAD+ in the cytosol. 3-hydroxybenzoate,NADH:oxygen oxidoreductase (6-hydroxylating), encoded by S_promiscuus_M_contig2_5553_1.

superpathway of fatty acid biosynthesis initiation (E. coli)
- an acetyl-[acp] + a malonyl-[acp] + H+ → a soluble [acyl-carrier protein] + an acetoacetyl-[acp] + CO2 in the cytosol. Acyl-[acyl-carrier-protein]:malonyl-[acyl-carrier-protein], encoded by (S_promiscuus_M_contig13_2202_1) or (S_promiscuus_M_contig5_14941_1) or (S_promiscuus_M_contig1_688_1).
- acetyl-CoA + a soluble [acyl-carrier protein] ⇌ coenzyme A + an acetyl-[acp] in the cytosol. S-acetyltransferase, encoded by S_promiscuus_M_contig30_9733_1.

tRNA processing
- a tRNA precursor with a 5' extension and a short 3' extension + H2O → a tRNA precursor with a short 3' extension + a tRNA fragment in the cytosol. RNase P, encoded by (S_promiscuus_M_contig29_8422_1) or (S_promiscuus_M_contig2_4957_1) or (S_promiscuus_M_contig28_8102_1) or (S_promiscuus_M_contig6_16178_1) or (S_promiscuus_M_contig11_1698_1) or (S_promiscuus_M_contig38_11610_1) or (S_promiscuus_M_contig37_11429_1) or (S_promiscuus_M_contig29_8430_1) or (S_promiscuus_M_contig5_14880_1).
- a tRNA precursor with a 5' extension + H2O → an uncharged tRNA + a tRNA fragment in the cytosol. RXN0-6480, encoded by (S_promiscuus_M_contig6_16178_1) or (S_promiscuus_M_contig28_8102_1) or (S_promiscuus_M_contig29_8430_1) or (S_promiscuus_M_contig38_11610_1) or (S_promiscuus_M_contig37_11429_1) or (S_promiscuus_M_contig2_4957_1) or (S_promiscuus_M_contig29_8422_1) or (S_promiscuus_M_contig11_1698_1) or (S_promiscuus_M_contig5_14880_1).

tRNA splicing II
- a polycistronic tRNA precursor → a 5'-half-tRNA molecule with a 2',3'-cyclic phosphate end + a 3'-half-tRNA molecule with a 5'-OH end + a tRNA intron with a 2',3'-cyclic phosphate and a 5'-hydroxyl terminus in the cytosol. splicing endonuclease, encoded by (S_promiscuus_M_contig13_2184_1) or (S_promiscuus_M_contig4_12535_1) or (S_promiscuus_M_contig1_559_1).

fructose 2,6-bisphosphate biosynthesis
- H2O + β-D-fructose 2,6-bisphosphate → phosphate + β-D-fructofuranose 6-phosphate in the cytosol. 3.1.3.46-RXN, encoded by (S_promiscuus_M_contig4_12162_1) or (S_promiscuus_M_contig4_12476_1) or (S_promiscuus_M_contig10_921_1).
- β-D-fructofuranose 6-phosphate + ATP → H+ + β-D-fructose 2,6-bisphosphate + ADP in the cytosol. ATP:D-fructose-6-phosphate 2-phosphotransferase, encoded by (S_promiscuus_M_contig4_12162_1) or (S_promiscuus_M_contig4_12476_1) or (S_promiscuus_M_contig10_921_1).

2-deoxy-D-glucose 6-phosphate degradation
- H2O + 2-deoxy-D-glucose 6-phosphate → 2-deoxy-D-glucose + phosphate in the cytosol. 2-deoxyglucose-6-phosphatase, encoded by S_promiscuus_M_contig3_8978_1.

D-myo-inositol-5-phosphate metabolism
- a 1-phosphatidyl-1D-myo-inositol 4,5-bisphosphate + H2O → a 1,2-diacyl-sn-glycerol + D-myo-inositol (1,4,5)-trisphosphate + H+ in the cytosol. 1-phosphatidyl-1D-myo-inositol-4,5-bisphosphate inositoltrisphosphohydrolase, encoded by (S_promiscuus_M_contig13_2480_1) or (S_promiscuus_M_contig8_18426_1) or (S_promiscuus_M_contig36_11049_1) or (S_promiscuus_M_contig41_13092_1).
- 1-phosphatidyl-1D-myo-inositol 3,5-bisphosphate + H2O → a 1-phosphatidyl-1D-myo-inositol 5-phosphate + phosphate in the cytosol. RXN-10958, encoded by (S_promiscuus_M_contig20_5881_1) or (S_promiscuus_M_contig56_15696_1) or (S_promiscuus_M_contig14_3019_1) or (S_promiscuus_M_contig8_18416_1) or (S_promiscuus_M_contig8_18206_1) or (S_promiscuus_M_contig14_3071_1) or (S_promiscuus_M_contig56_15688_1) or (S_promiscuus_M_contig58_15813_1) or (S_promiscuus_M_contig10_1294_1 and S_promiscuus_M_contig14_3095_1) or (S_promiscuus_M_contig50_15026_1).

protein N-glycosylation processing phase (plants and animals)
- Glc3Man9(GlcNAc)2-[protein] + H2O → Glc2Man9(GlcNAc)2-[protein] + β-D-glucopyranose in the cytosol. Glc3Man9NAc2 oligosaccharide glucosidase, encoded by (S_promiscuus_M_contig1_362_1) or (S_promiscuus_M_contig1_621_1) or (S_promiscuus_M_contig7_17153_1).
- GlcMan9(GlcNAc)2-[protein] + H2O → Man8(GlcNAc)2-[protein] (isomer 8A1,2,3B1,2) + D-glucosyl-α(1→3)- α-D-mannose in the cytosol. endo-alpha-D-mannosidase, encoded by (S_promiscuus_M_contig60_16640_1) or (S_promiscuus_M_contig4_12565_1) or (S_promiscuus_M_contig60_16640_1 and S_promiscuus_M_contig4_12565_1).

protein N-glycosylation processing phase (yeast)
- Glc3Man9(GlcNAc)2-[protein] + H2O → Glc2Man9(GlcNAc)2-[protein] + β-D-glucopyranose in the cytosol. Glc3Man9NAc2 oligosaccharide glucosidase, encoded by (S_promiscuus_M_contig1_362_1) or (S_promiscuus_M_contig1_621_1) or (S_promiscuus_M_contig7_17153_1).

chitin degradation I (archaea)
- chitin + H2O → 2 a chitodextrin in the cytosol. (1->4)-2-acetamido-2-deoxy-beta-D-glucan glycanohydrolase, encoded by (S_promiscuus_M_contig19_4381_1) or (S_promiscuus_M_contig26_7636_1) or (S_promiscuus_M_contig49_14145_1) or (S_promiscuus_M_contig4_12230_1).
- H2O + N-Acetyl-D-glucosamine ⇌ D-glucosamine + acetate in the cytosol. N-acetylglucosamine deacetylase, encoded by S_promiscuus_M_contig8_17931_1.